Phosphotransferase system (PTS) - Stomatobaculum sp. F0698
KEGG pathway stom02060
Organism: Stomatobaculum sp. F0698 (Prokaryotes > Bacteria > Clostridia > Stomatobaculum)
Genes are placed on KEGG's reference pathway by orthology. The organism may not use every step.
Class: Environmental Information Processing > Membrane transport

Interactions and regulation (reference wiring, genes placed by orthology)
Key: -> activation, -| inhibition, => induced expression, =| repressed expression, --- binding, -+- dissociation, ..> indirect effect, -/- lost interaction, ... state change.
ptsP -> QU660_01735 [ptsH]/QU660_06340 [ptsH] (phosphorylation)
QU660_01735 [ptsH]/QU660_06340 [ptsH] -> QU660_06345 [scrA] (phosphorylation)
QU660_06345 [scrA] is linked to Sucrose 6-phosphate (relation type not given)
Sucrose is linked to QU660_06345 [scrA] (relation type not given)

Genes
ptsP (QU660_06335): phosphoenolpyruvate--protein phosphotransferase [K08483; EC 2.7.3.9]
QU660_01735: HPr family phosphocarrier protein [K02784]
QU660_06340: HPr family phosphocarrier protein [K02784]
QU660_09180: PTS transporter subunit IIBC [K20108; EC 2.7.1.208]
QU660_06345: glucose PTS transporter subunit IIA [K02810; EC 2.7.1.211]
